Pathway: Polycomb repressive complex - Trachypithecus francoisi (Francois's langur)
KEGG pathway tfn03083
Organism: Trachypithecus francoisi (Francois's langur) (Eukaryotes > Animals > Mammals > Primates)
Genes are placed on KEGG's reference pathway by orthology. The organism may not use every step.
Class: Genetic Information Processing > Chromosome

Genes:
* SKP1 (117065865): S-phase kinase-associated protein 1 [K03094]
* 117069498: S-phase kinase-associated protein 1 [K03094]
* 117090435: S-phase kinase-associated protein 1 [K03094]
* CSNK2B (117086944): casein kinase II subunit beta isoform X1 [K03115]
* MAX (117069468): protein max isoform X1 [K04453]
* EP300 (117096425): histone acetyltransferase p300 isoform X1 [K04498; EC 2.3.1.48]
* CREBBP (117097726): CREB-binding protein isoform X1 [K04498; EC 2.3.1.48]
* HDAC1 (117092947): histone deacetylase 1 [K06067; EC 3.5.1.98]
* 117094391: histone deacetylase 1-like [K06067; EC 3.5.1.98]
* HDAC2 (117096953): histone deacetylase 2 isoform X1 [K06067; EC 3.5.1.98]
* UBE2D2 (117065774): ubiquitin-conjugating enzyme E2 D2 isoform X1 [K06689; EC 2.3.2.23]
* UBE2D4 (117073295): ubiquitin-conjugating enzyme E2 D4 isoform X1 [K06689; EC 2.3.2.23]
* UBE2D1 (117082861): ubiquitin-conjugating enzyme E2 D1 isoform X1 [K06689; EC 2.3.2.23]
* 117085254: ubiquitin-conjugating enzyme E2 D2-like [K06689; EC 2.3.2.23]
* UBE2D3 (117085720): ubiquitin-conjugating enzyme E2 D3 [K06689; EC 2.3.2.23]
* BAP1 (117082750): ubiquitin carboxyl-terminal hydrolase BAP1 isoform X1 [K08588; EC 3.4.19.12]
* YY1 (117071389): transcriptional repressor protein YY1 [K09201]
* E2F6 (117062717): transcription factor E2F6 [K09390]
* FOXK2 (117066391): forkhead box protein K [K09404]
* FOXK1 (117073332): forkhead box protein K [K09404]
* OGT (117077238): LOW QUALITY PROTEIN: UDP-N-acetylglucosamine--peptide N-acetylglucosaminyltransferase 110 kDa subunit [K09667; EC 2.4.1.255]
* KDM2A (117080583): lysine-specific demethylase 2A isoform X1 [K10276; EC 1.14.11.27]
* KDM2B (117089271): lysine-specific demethylase 2B isoform X1 [K10276; EC 1.14.11.27]
* RNF2 (117074710): E3 ubiquitin-protein ligase RING2 isoform X1 [K10695; EC 2.3.2.27]
* RING1 (117087035): E3 ubiquitin-protein ligase RING1 [K10695; EC 2.3.2.27]
* 117072790: histone-binding protein RBBP4 [K10752]
* RBBP4 (117092941): histone-binding protein RBBP4 [K10752]
* EZH2 (117072340): histone-lysine N-methyltransferase EZH2 isoform X1 [K11430; EC 2.1.1.356]
* CBX4 (117066793): E3 SUMO-protein ligase CBX4 [K11452; EC 2.3.2.-]
* CBX6 (117070535): chromobox protein 6 [K11453]
* CBX7 (117096474): chromobox protein 7 [K11454]
* CBX8 (117066792): chromobox protein 8 [K11455]
* PHC1 (117090782): polyhomeotic-like protein 1 [K11456]
* PHC2 (117092918): polyhomeotic-like protein 2 [K11457]
* PHC3 (117083710): polyhomeotic-like protein 3 [K11458]
* BMI1 (117082818): polycomb group RING finger protein 4 [K11459]
* PCGF2 (117067120): polycomb group RING finger protein 2 [K11460]
* SCMH1 (117092778): polycomb protein SCMH1 [K11461]
* EED (117080148): polycomb protein EED [K11462]
* SUZ12 (117067560): polycomb protein SUZ12 [K11463]
* SCML1 (117077209): sex comb on midleg-like protein 1 [K11464]
* SCML2 (117078005): sex comb on midleg-like protein 2 [K11465]
* PHF1 (117087049): PHD finger protein 1 [K11467]
* YAF2 (117090272): YY1-associated factor 2 [K11468]
* RYBP (117083138): RING1 and YY1-binding protein [K11469]
* PCGF6 (117067451): polycomb group RING finger protein 6 [K11470]
* ASXL2 (117062610): additional sex combs-like protein [K11471]
* ASXL3 (117063996): additional sex combs-like protein [K11471]
* ASXL1 (117068634): additional sex combs-like protein [K11471]
* JARID2 (117086756): protein Jumonji [K11478]
* AURKB (117067726): aurora kinase B isoform X1 [K11479; EC 2.7.11.1]
* MTF2 (117074810): metal regulatory transcription factor 2 [K11485]
* PHF19 (117098746): PHD finger protein 19 [K11486]
* PCGF1 (117062062): polycomb group RING finger protein 1 [K11487]
* PCGF3 (117085009): polycomb group RING finger protein 3 [K11488]
* PCGF5 (117086604): polycomb group RING finger protein 5 [K11489]
* CBX3 (117072871): chromobox protein homolog 3 isoform X1 [K11586]
* 117076869: chromobox protein homolog 3 [K11586]
* 117081023: chromobox protein homolog 3-like [K11586]
* 117099689: chromobox protein homolog 3-like [K11586]
* RBBP7 (117078271): histone-binding protein RBBP7 [K11659]
* DCAF7 (117067441): DDB1- and CUL4-associated factor 7 [K11805]
* USP7 (117097671): ubiquitin carboxyl-terminal hydrolase 7 isoform X1 [K11838; EC 3.4.19.12]
* USP16 (117095648): ubiquitin carboxyl-terminal hydrolase 16 isoform X1 [K11844; EC 3.4.19.12]
* USP45 (117097120): ubiquitin carboxyl-terminal hydrolase 45 isoform X1 [K11844; EC 3.4.19.12]
* TEX10 (117098917): pre-rRNA-processing protein IPI1 [K14827]
* WDR5B (117083415): COMPASS component SWD3 [K14963]
* WDR5 (117099194): COMPASS component SWD3 [K14963]
* HCFC1 (117063734): LOW QUALITY PROTEIN: host cell factor 1 [K14966]
* EZH1 (117066944): histone-lysine N-methyltransferase EZH1 isoform X1 [K17451; EC 2.1.1.356]
* AEBP2 (117090421): zinc finger protein AEBP2 [K17452]
* AUTS2 (117072857): autism susceptibility gene 2 protein [K23214]
* BCOR (117077232): bcl-6 corepressor [K23215]
* 117090866: bcl-6 corepressor [K23215]
* MBD5 (117095026): methyl-CpG-binding domain protein 5 [K23219]
* MGA (117070837): MAX gene-associated protein [K23399]
* BCORL1 (117077861): BCL-6 corepressor-like protein 1 [K26199]
* FBRS (117087662): fibrosin-1 [K26253]
* FBRSL1 (117089149): fibrosin-1-like protein [K26254]
* EPOP (117067123): elongin BC and Polycomb repressive complex 2-associated protein [K26259]
* LCOR (117069101): ligand-dependent corepressor [K26260]
* SFMBT2 (117081963): scm-like with four MBT domains protein [K26269]
* SFMBT1 (117082989): scm-like with four MBT domains protein [K26269]
* MBD6 (117089879): methyl-CpG-binding domain protein 6 [K26585]
